One subsystem of EMBL GEMs Olivibacter sitiensis DSM 17696, a genome-scale metabolic model of Olivibacter sitiensis DSM 17696: 126 reactions and 17 genes.
The model file names no subsystems; reactions are grouped by the subsystem or pathway that their identifiers have in BiGG, VMH, KEGG or MetaCyc, so a group may be only a fragment of its pathway.

1. Acyl-(acyl carrier protein):phosphate acyltransferase (C12:0)
   Dodecanoyl-ACP (n-C12:0ACP) + H+ + Phosphate → Acyl carrier protein + Dodecanoly-phosphate (n-C12:0)  (cytosol)
   Genes: WP_028296981.1

2. Acyl-phosphate:glycerol-3-phosphate acyltransferase (C12:0)
   Dodecanoly-phosphate (n-C12:0) + Glycerol 3-phosphate → 1-dodecanoyl-sn-glycerol 3-phosphate + H+ + Phosphate  (cytosol)
   Genes: WP_028297315.1

3. 1-tetradecanoyl-sn-glycerol 3-phosphate O-acyltransferase (n-C12:0), EC 2.3.1.51
   1-dodecanoyl-sn-glycerol 3-phosphate + Dodecanoyl-ACP (n-C12:0ACP) → Acyl carrier protein + 1,2-didodecanoyl-sn-glycerol 3-phosphate  (cytosol)
   Genes: WP_036602166.1

4. CDP-diacylglycerol synthetase (n-C12:0), EC 2.7.7.41
   CTP + H+ + 1,2-didodecanoyl-sn-glycerol 3-phosphate → CDP-1,2-didodecanoylglycerol + Diphosphate  (cytosol)
   Genes: WP_028296322.1

5. Phosphatidylglycerol synthase (n-C12:0), EC 2.7.8.5
   CDP-1,2-didodecanoylglycerol + Glycerol 3-phosphate → CMP + H+ + Phosphatidylglycerophosphate (didodecanoyl, n-C12:0)  (cytosol)
   Genes: WP_084163993.1

6. Phosphatidylglycerol phosphate phosphatase (n-C14:0), EC 3.1.3.27
   H2O + Phosphatidylglycerophosphate (didodecanoyl, n-C12:0) → Phosphatidylglycerol (didodecanoyl, n-C12:0) + Phosphate  (cytosol)

7. Phosphatidylserine syntase (n-C12:0), EC 2.7.8.8
   CDP-1,2-didodecanoylglycerol + L-Serine → CMP + H+ + Phosphatidylserine (didodecanoyl, n-C12:0)  (cytosol)
   Genes: WP_028298066.1

8. Phosphatidylserine decarboxylase (n-C12:0), EC 4.1.1.65
   H+ + Phosphatidylserine (didodecanoyl, n-C12:0) → CO2 + Phosphatidylethanolamine (didodecanoyl, n-C12:0)  (cytosol)
   Genes: WP_028296402.1

9. Phosphatidate phosphatase (n-C12:0)
   H2O + 1,2-didodecanoyl-sn-glycerol 3-phosphate → 1,2-Diacyl-sn-glycerol (didodecanoyl, n-C12:0) + Phosphate  (cytosol)

10. Diacylglycerol kinase (n-C12:0)
   1,2-Diacyl-sn-glycerol (didodecanoyl, n-C12:0) + ATP → ADP + H+ + 1,2-didodecanoyl-sn-glycerol 3-phosphate  (cytosol)
   Genes: WP_028295531.1

11. Acyl-(acyl carrier protein):phosphate acyltransferase (C14:0)
   H+ + Myristoyl-ACP (n-C14:0ACP) + Phosphate → Acyl carrier protein + Tetradecanoyl-phosphate (n-C14:0)  (cytosol)
   Genes: WP_028296981.1

12. Acyl-phosphate:glycerol-3-phosphate acyltransferase (C14:0)
   Glycerol 3-phosphate + Tetradecanoyl-phosphate (n-C14:0) → 1-tetradecanoyl-sn-glycerol 3-phosphate + H+ + Phosphate  (cytosol)
   Genes: WP_028297315.1

13. 1-tetradecanoyl-sn-glycerol 3-phosphate O-acyltransferase (n-C14:0), EC 2.3.1.51
   1-tetradecanoyl-sn-glycerol 3-phosphate + Myristoyl-ACP (n-C14:0ACP) → Acyl carrier protein + 1,2-ditetradecanoyl-sn-glycerol 3-phosphate  (cytosol)
   Genes: WP_036602166.1

14. CDP-diacylglycerol synthetase (n-C14:0), EC 2.7.7.41
   CTP + H+ + 1,2-ditetradecanoyl-sn-glycerol 3-phosphate → CDP-1,2-ditetradecanoylglycerol + Diphosphate  (cytosol)
   Genes: WP_028296322.1

15. Phosphatidylglycerol synthase (n-C14:0)
   CDP-1,2-ditetradecanoylglycerol + Glycerol 3-phosphate → CMP + H+ + Phosphatidylglycerophosphate (ditetradecanoyl, n-C14:0)  (cytosol)
   Genes: WP_084163993.1

16. Phosphatidylglycerol phosphate phosphatase (n-C14:0)
   H2O + Phosphatidylglycerophosphate (ditetradecanoyl, n-C14:0) → Phosphatidylglycerol (ditetradecanoyl, n-C14:0) + Phosphate  (cytosol)

17. Phosphatidylserine syntase (n-C14:0)
   CDP-1,2-ditetradecanoylglycerol + L-Serine → CMP + H+ + Phosphatidylserine (ditetradecanoyl, n-C14:0)  (cytosol)
   Genes: WP_028298066.1

18. Phosphatidylserine decarboxylase (n-C14:0)
   H+ + Phosphatidylserine (ditetradecanoyl, n-C14:0) → CO2 + Phosphatidylethanolamine (ditetradecanoyl, n-C14:0)  (cytosol)
   Genes: WP_028296402.1

19. Phosphatidate phosphatase (n-C14:0)
   H2O + 1,2-ditetradecanoyl-sn-glycerol 3-phosphate → 1,2-Diacyl-sn-glycerol (ditetradecanoyl, n-C14:0) + Phosphate  (cytosol)

20. Diacylglycerol kinase (n-C14:0)
   1,2-Diacyl-sn-glycerol (ditetradecanoyl, n-C14:0) + ATP → ADP + H+ + 1,2-ditetradecanoyl-sn-glycerol 3-phosphate  (cytosol)
   Genes: WP_028295531.1

21. Acylphosphatase (C14:0)
   H2O + Tetradecanoyl-phosphate (n-C14:0) → 2 H+ + Phosphate + Tetradecanoate (n-C14:0)  (cytosol)
   Genes: WP_028295928.1

22. Acyl-(acyl carrier protein):phosphate acyltransferase (C14:1)
   H+ + Phosphate + Cis-tetradec-7-enoyl-[acyl-carrier protein] (n-C14:1) → Acyl carrier protein + Tetradecanoyl-phosphate (n-C14:1)  (cytosol)
   Genes: WP_028296981.1

23. Acyl-phosphate:glycerol-3-phosphate acyltransferase (C14:1)
   Glycerol 3-phosphate + Tetradecanoyl-phosphate (n-C14:1) → 1-tetradec-7-enoyl-sn-glycerol 3-phosphate + H+ + Phosphate  (cytosol)
   Genes: WP_028297315.1

24. 1-tetradec-7-enoyl-sn-glycerol 3-phosphate O-acyltransferase (n-C14:1), EC 2.3.1.51
   1-tetradec-7-enoyl-sn-glycerol 3-phosphate + Cis-tetradec-7-enoyl-[acyl-carrier protein] (n-C14:1) → Acyl carrier protein + 1,2-ditetradec-7-enoyl-sn-glycerol 3-phosphate  (cytosol)

25. CDP-diacylglycerol synthetase (n-C14:1), EC 2.7.7.41
   CTP + H+ + 1,2-ditetradec-7-enoyl-sn-glycerol 3-phosphate → CDP-1,2-ditetradec-7-enoylglycerol + Diphosphate  (cytosol)

26. Phosphatidylglycerol synthase (n-C14:1)
   CDP-1,2-ditetradec-7-enoylglycerol + Glycerol 3-phosphate → CMP + H+ + Phosphatidylglycerophosphate (ditetradec-7-enoyl, n-C14:1)  (cytosol)
   Genes: WP_084163993.1

27. Phosphatidylglycerol phosphate phosphatase (n-C14:1)
   H2O + Phosphatidylglycerophosphate (ditetradec-7-enoyl, n-C14:1) → Phosphatidylglycerol (ditetradec-7-enoyl, n-C14:1) + Phosphate  (cytosol)

28. Phosphatidylserine syntase (n-C14:1)
   CDP-1,2-ditetradec-7-enoylglycerol + L-Serine → CMP + H+ + Phosphatidylserine (ditetradec-7-enoyl, n-C14:1)  (cytosol)
   Genes: WP_028298066.1

29. Phosphatidylserine decarboxylase (n-C14:1)
   H+ + Phosphatidylserine (ditetradec-7-enoyl, n-C14:1) → CO2 + Phosphatidylethanolamine (ditetradec-7-enoyl, n-C14:1)  (cytosol)
   Genes: WP_028296402.1

30. Acyl-(acyl carrier protein):phosphate acyltransferase (C16:0)
   H+ + Palmitoyl-ACP (n-C16:0ACP) + Phosphate → Acyl carrier protein + Hexadecanoyl-phosphate (n-C16:0)  (cytosol)
   Genes: WP_028296981.1

31. Acyl-phosphate:glycerol-3-phosphate acyltransferase (C16:0)
   Glycerol 3-phosphate + Hexadecanoyl-phosphate (n-C16:0) → 1-hexadecanoyl-sn-glycerol 3-phosphate + H+ + Phosphate  (cytosol)
   Genes: WP_028297315.1

32. 1-hexadecanoyl-sn-glycerol 3-phosphate O-acyltransferase (n-C16:0), EC 2.3.1.51
   1-hexadecanoyl-sn-glycerol 3-phosphate + Palmitoyl-ACP (n-C16:0ACP) → Acyl carrier protein + 1,2-dihexadecanoyl-sn-glycerol 3-phosphate  (cytosol)
   Genes: WP_028297510.1 or WP_036602166.1

33. CDP-diacylglycerol synthetase (n-C16:0), EC 2.7.7.41
   CTP + H+ + 1,2-dihexadecanoyl-sn-glycerol 3-phosphate → CDP-1,2-dihexadecanoylglycerol + Diphosphate  (cytosol)
   Genes: WP_028296322.1

34. Phosphatidylglycerol synthase (n-C16:0), EC 2.7.8.5
   CDP-1,2-dihexadecanoylglycerol + Glycerol 3-phosphate → CMP + H+ + Phosphatidylglycerophosphate (dihexadecanoyl, n-C16:0)  (cytosol)
   Genes: WP_084163993.1

35. Phosphatidylserine syntase (n-C16:0), EC 2.7.8.8
   CDP-1,2-dihexadecanoylglycerol + L-Serine → CMP + H+ + Phosphatidylserine (dihexadecanoyl, n-C16:0)  (cytosol)
   Genes: WP_028298066.1

36. Phosphatidylserine decarboxylase (n-C16:0), EC 4.1.1.65
   H+ + Phosphatidylserine (dihexadecanoyl, n-C16:0) → CO2 + Phosphatidylethanolamine (dihexadecanoyl, n-C16:0)  (cytosol)
   Genes: WP_028296402.1

37. Phosphatidate phosphatase (n-C16:0), EC 3.1.3.4
   H2O + 1,2-dihexadecanoyl-sn-glycerol 3-phosphate → 1,2-Diacyl-sn-glycerol (dihexadecanoyl, n-C16:0) + Phosphate  (cytosol)
   Genes: WP_028296331.1

38. Diacylglycerol kinase (n-C16:0), EC 2.7.1.107
   1,2-Diacyl-sn-glycerol (dihexadecanoyl, n-C16:0) + ATP → ADP + H+ + 1,2-dihexadecanoyl-sn-glycerol 3-phosphate  (cytosol)
   Genes: WP_028295531.1

39. Acylphosphatase (C16:0)
   H2O + Hexadecanoyl-phosphate (n-C16:0) → 2 H+ + Hexadecanoate (n-C16:0) + Phosphate  (cytosol)
   Genes: WP_028295928.1

40. 2-acyl-glycerophospho-glycerol acyltransferase (n-C16:0)
   2-Acyl-sn-glycero-3-phosphoglycerol (n-C16:0) + ATP + Hexadecanoate (n-C16:0) → AMP + Phosphatidylglycerol (dihexadecanoyl, n-C16:0) + Diphosphate  (cytosol)

41. Acyl-(acyl carrier protein):phosphate acyltransferase (C16:1)
   H+ + Cis-hexadec-9-enoyl-[acyl-carrier protein] (n-C16:1) + Phosphate → Acyl carrier protein + Hexadecanoyl-phosphate (n-C16:1)  (cytosol)
   Genes: WP_028296981.1

42. Acyl-phosphate:glycerol-3-phosphate acyltransferase (C16:1)
   Glycerol 3-phosphate + Hexadecanoyl-phosphate (n-C16:1) → 1-hexadec-9-enoyl-sn-glycerol 3-phosphate + H+ + Phosphate  (cytosol)
   Genes: WP_028297315.1

43. 1-hexadec-7-enoyl-sn-glycerol 3-phosphate O-acyltransferase (n-C16:1), EC 2.3.1.51
   1-hexadec-9-enoyl-sn-glycerol 3-phosphate + Cis-hexadec-9-enoyl-[acyl-carrier protein] (n-C16:1) → Acyl carrier protein + 1,2-dihexadec-9-enoyl-sn-glycerol 3-phosphate  (cytosol)
   Genes: WP_036602166.1

44. CDP-diacylglycerol synthetase (n-C16:1), EC 2.7.7.41
   CTP + H+ + 1,2-dihexadec-9-enoyl-sn-glycerol 3-phosphate → CDP-1,2-dihexadec-9-enoylglycerol + Diphosphate  (cytosol)
   Genes: WP_028296322.1

45. Phosphatidylglycerol synthase (n-C16:1), EC 2.7.8.5
   CDP-1,2-dihexadec-9-enoylglycerol + Glycerol 3-phosphate → CMP + H+ + Phosphatidylglycerophosphate (dihexadec-9-enoyl, n-C16:1)  (cytosol)
   Genes: WP_084163993.1

46. Phosphatidylglycerol phosphate phosphatase (n-C16:1), EC 3.1.3.27
   H2O + Phosphatidylglycerophosphate (dihexadec-9-enoyl, n-C16:1) → Phosphatidylglycerol (dihexadec-9-enoyl, n-C16:1) + Phosphate  (cytosol)

47. Phosphatidylserine syntase (n-C16:1), EC 2.7.8.8
   CDP-1,2-dihexadec-9-enoylglycerol + L-Serine → CMP + H+ + Phosphatidylserine (dihexadec-9-enoyl, n-C16:1)  (cytosol)
   Genes: WP_028298066.1

48. Phosphatidylserine decarboxylase (n-C16:1), EC 4.1.1.65
   H+ + Phosphatidylserine (dihexadec-9-enoyl, n-C16:1) → CO2 + Phosphatidylethanolamine (dihexadec-9enoyl, n-C16:1)  (cytosol)
   Genes: WP_028296402.1

49. Acylphosphatase (C16:1)
   H2O + Hexadecanoyl-phosphate (n-C16:1) → 2 H+ + Hexadecenoate (n-C16:1) + Phosphate  (cytosol)
   Genes: WP_028295928.1

50. Acyl-(acyl carrier protein):phosphate acyltransferase (C18:0)
   H+ + Octadecanoyl-ACP (n-C18:0ACP) + Phosphate → Acyl carrier protein + Octadecanoyl-phosphate (n-C18:0)  (cytosol)
   Genes: WP_028296981.1

51. Acyl-phosphate:glycerol-3-phosphate acyltransferase (C18:0)
   Glycerol 3-phosphate + Octadecanoyl-phosphate (n-C18:0) → 1-octadecanoyl-sn-glycerol 3-phosphate + H+ + Phosphate  (cytosol)
   Genes: WP_028297315.1

52. 1-octadecanoyl-sn-glycerol 3-phosphate O-acyltransferase (n-C18:0), EC 2.3.1.51
   1-octadecanoyl-sn-glycerol 3-phosphate + Octadecanoyl-ACP (n-C18:0ACP) → Acyl carrier protein + 1,2-dioctadecanoyl-sn-glycerol 3-phosphate  (cytosol)
   Genes: WP_036602166.1

53. CDP-diacylglycerol synthetase (n-C18:0), EC 2.7.7.41
   CTP + H+ + 1,2-dioctadecanoyl-sn-glycerol 3-phosphate → CDP-1,2-dioctadecanoylglycerol + Diphosphate  (cytosol)
   Genes: WP_028296322.1

54. Phosphatidylglycerol synthase (n-C18:0), EC 2.7.8.5
   CDP-1,2-dioctadecanoylglycerol + Glycerol 3-phosphate → CMP + H+ + Phosphatidylglycerophosphate (dioctadecanoyl, n-C18:0)  (cytosol)
   Genes: WP_084163993.1

55. Phosphatidylglycerol phosphate phosphatase (n-C18:0), EC 3.1.3.27
   H2O + Phosphatidylglycerophosphate (dioctadecanoyl, n-C18:0) → Phosphatidylglycerol (dioctadecanoyl, n-C18:0) + Phosphate  (cytosol)

56. Phosphatidylserine syntase (n-C18:0), EC 2.7.8.8
   CDP-1,2-dioctadecanoylglycerol + L-Serine → CMP + H+ + Phosphatidylserine (dioctadecanoyl, n-C18:0)  (cytosol)
   Genes: WP_028298066.1

57. Phosphatidylserine decarboxylase (n-C18:0), EC 4.1.1.65
   H+ + Phosphatidylserine (dioctadecanoyl, n-C18:0) → CO2 + Phosphatidylethanolamine (dioctadecanoyl, n-C18:0)  (cytosol)
   Genes: WP_028296402.1

58. Acylphosphatase (C18:0)
   H2O + Octadecanoyl-phosphate (n-C18:0) → 2 H+ + Octadecanoate (n-C18:0) + Phosphate  (cytosol)
   Genes: WP_028295928.1

59. Acyl-(acyl carrier protein):phosphate acyltransferase (C18:1)
   H+ + Cis-octadec-11-enoyl-[acyl-carrier protein] (n-C18:1) + Phosphate → Acyl carrier protein + Octadecanoyl-phosphate (n-C18:1)  (cytosol)
   Genes: WP_028296981.1

60. Acyl-phosphate:glycerol-3-phosphate acyltransferase (C18:1)
   Glycerol 3-phosphate + Octadecanoyl-phosphate (n-C18:1) → 1-octadec-11-enoyl-sn-glycerol 3-phosphate + H+ + Phosphate  (cytosol)
   Genes: WP_028297315.1

61. 1-octadec-7-enoyl-sn-glycerol 3-phosphate O-acyltransferase (n-C18:1), EC 2.3.1.51
   1-octadec-11-enoyl-sn-glycerol 3-phosphate + Cis-octadec-11-enoyl-[acyl-carrier protein] (n-C18:1) → Acyl carrier protein + 1,2-dioctadec-11-enoyl-sn-glycerol 3-phosphate  (cytosol)
   Genes: WP_036602166.1

62. CDP-diacylglycerol synthetase (n-C18:1), EC 2.7.7.41
   CTP + H+ + 1,2-dioctadec-11-enoyl-sn-glycerol 3-phosphate → CDP-1,2-dioctadec-11-enoylglycerol + Diphosphate  (cytosol)
   Genes: WP_028296322.1

63. Phosphatidylglycerol synthase (n-C18:1), EC 2.7.8.5
   CDP-1,2-dioctadec-11-enoylglycerol + Glycerol 3-phosphate → CMP + H+ + Phosphatidylglycerophosphate (dioctadec-11-enoyl, n-C18:1)  (cytosol)
   Genes: WP_084163993.1

64. Phosphatidylserine syntase (n-C18:1), EC 2.7.8.8
   CDP-1,2-dioctadec-11-enoylglycerol + L-Serine → CMP + H+ + Phosphatidylserine (dioctadec-11-enoyl, n-C18:1)  (cytosol)
   Genes: WP_028298066.1

65. Phosphatidylserine decarboxylase (n-C18:1), EC 4.1.1.65
   H+ + Phosphatidylserine (dioctadec-11-enoyl, n-C18:1) → CO2 + Phosphatidylethanolamine (dioctadec-11-enoyl, n-C18:1)  (cytosol)
   Genes: WP_028296402.1

66. Acylphosphatase (C18:1)
   H2O + Octadecanoyl-phosphate (n-C18:1) → 2 H+ + Octadecenoate (n-C18:1) + Phosphate  (cytosol)
   Genes: WP_028295928.1

67. 2-acyl-glycerophospho-glycerol acyltransferase (n-C18:1)
   2-Acyl-sn-glycero-3-phosphoglycerol (n-C18:1) + ATP + Octadecenoate (n-C18:1) → AMP + Phosphatidylglycerol (dioctadec-11-enoyl, n-C18:1) + Diphosphate  (cytosol)

68. Diacylglycerol kinase (n-C18:0)
   1,2-Diacyl-sn-glycerol (dioctadecanoyl, n-C18:0) + ATP → ADP + H+ + 1,2-dioctadecanoyl-sn-glycerol 3-phosphate  (cytosol)
   Genes: WP_028295531.1

69. Diacylglycerol kinase (n-C18:1)
   1,2-Diacyl-sn-glycerol (dioctadec-11-enoyl, n-C18:1) + ATP → ADP + H+ + 1,2-dioctadec-11-enoyl-sn-glycerol 3-phosphate  (cytosol)
   Genes: WP_028295531.1

70. Glycerophosphodiester phosphodiesterase (Glycerophosphoglycerol), EC 3.1.4.46
   Glycerophosphoglycerol + H2O → Glycerol + Glycerol 3-phosphate + H+  (cytosol)
   Genes: WP_028296788.1 or WP_051292618.1

71. Glycerol-3-phosphate acyltransferase (C12:0), EC 2.3.1.15
   Dodecanoyl-ACP (n-C12:0ACP) + Glycerol 3-phosphate → 1-dodecanoyl-sn-glycerol 3-phosphate + Acyl carrier protein  (cytosol)
   Genes: WP_028296981.1

72. Glycerol-3-phosphate acyltransferase (C14:0), EC 2.3.1.15
   Glycerol 3-phosphate + Myristoyl-ACP (n-C14:0ACP) → 1-tetradecanoyl-sn-glycerol 3-phosphate + Acyl carrier protein  (cytosol)
   Genes: WP_028296981.1

73. Glycerol-3-phosphate acyltransferase (C16:0), EC 2.3.1.15
   Glycerol 3-phosphate + Palmitoyl-ACP (n-C16:0ACP) → 1-hexadecanoyl-sn-glycerol 3-phosphate + Acyl carrier protein  (cytosol)
   Genes: WP_028295425.1 or WP_028296981.1

74. Glycerol-3-phosphate acyltransferase (C16:1), EC 2.3.1.15
   Glycerol 3-phosphate + Cis-hexadec-9-enoyl-[acyl-carrier protein] (n-C16:1) → 1-hexadec-9-enoyl-sn-glycerol 3-phosphate + Acyl carrier protein  (cytosol)
   Genes: WP_028295425.1 or WP_028296981.1

75. Glycerol-3-phosphate acyltransferase (C18:0), EC 2.3.1.15
   Glycerol 3-phosphate + Octadecanoyl-ACP (n-C18:0ACP) → 1-octadecanoyl-sn-glycerol 3-phosphate + Acyl carrier protein  (cytosol)
   Genes: WP_028295425.1 or WP_028296981.1

76. Glycerol-3-phosphate acyltransferase (C18:1), EC 2.3.1.15
   Glycerol 3-phosphate + Cis-octadec-11-enoyl-[acyl-carrier protein] (n-C18:1) → 1-octadec-11-enoyl-sn-glycerol 3-phosphate + Acyl carrier protein  (cytosol)
   Genes: WP_028295425.1 or WP_028296981.1

77. Glycerol-3-phosphate dehydrogenase (NAD), EC 1.1.1.94
   Glycerol 3-phosphate + NAD+ ⇌ Dihydroxyacetone phosphate + H+ + NADH  (cytosol)
   Genes: WP_028295505.1

78. Lysophospholipase L2 (2-acylglycerophosphoethanolamine, n-C16:0), EC 3.1.1.5
   2-Acyl-sn-glycero-3-phosphoethanolamine (n-C16:0) + H2O → Sn-Glycero-3-phosphoethanolamine + H+ + Hexadecanoate (n-C16:0)  (cytosol)
   Genes: WP_051292974.1

79. Glycerophosphodiester phosphodiesterase (Glycerophosphoethanolamine), EC 3.1.4.46
   Sn-Glycero-3-phosphoethanolamine + H2O → Ethanolamine + Glycerol 3-phosphate + H+  (cytosol)
   Genes: WP_028296788.1 or WP_051292618.1

80. Lysophospholipase L2 (2-acylglycerophosphoethanolamine, n-C18:0), EC 3.1.1.5
   2-Acyl-sn-glycero-3-phosphoethanolamine (n-C18:0) + H2O → Sn-Glycero-3-phosphoethanolamine + H+ + Octadecanoate (n-C18:0)  (cytosol)
   Genes: WP_051292974.1

81. Phosphatidate phosphatase (periplasmic, n-C16:0), EC 3.1.3.4
   H2O + 1,2-dihexadecanoyl-sn-glycerol 3-phosphate → 1,2-Diacyl-sn-glycerol (dihexadecanoyl, n-C16:0) + Phosphate  (periplasm)

82. Phosphatidate phosphatase (periplasmic, n-C18:0)
   H2O + 1,2-dioctadecanoyl-sn-glycerol 3-phosphate → 1,2-Diacyl-sn-glycerol (dioctadecanoyl, n-C18:0) + Phosphate  (periplasm)

83. Phosphatidate phosphatase (periplasmic, n-C18:1)
   H2O + 1,2-dioctadec-11-enoyl-sn-glycerol 3-phosphate → 1,2-Diacyl-sn-glycerol (dioctadec-11-enoyl, n-C18:1) + Phosphate  (periplasm)

84. Phosphatidylglycerol phosphate phosphatase (periplasm, n-C14:0), EC 3.1.3.27
   H2O + Phosphatidylglycerophosphate (didodecanoyl, n-C12:0) → Phosphatidylglycerol (didodecanoyl, n-C12:0) + Phosphate  (periplasm)

85. Phospholipase A2 (phosphatidylglycerol, n-C12:0) (periplasm)
   H2O + Phosphatidylglycerol (didodecanoyl, n-C12:0) → 1-Acyl-sn-glycero-3-phosphoglycerol (n-C12:0) + Dodecanoate (n-C12:0) + H+  (periplasm)

86. Lysophospholipase L1 (2-acylglycerophosphoglycerol, n-C12:0) (periplasm)
   1-Acyl-sn-glycero-3-phosphoglycerol (n-C12:0) + H2O → Dodecanoate (n-C12:0) + Glycerophosphoglycerol + H+  (periplasm)
   Genes: WP_028296946.1

87. Phosphatidylglycerol phosphate phosphatase (periplasm, n-C14:0)
   H2O + Phosphatidylglycerophosphate (ditetradecanoyl, n-C14:0) → Phosphatidylglycerol (ditetradecanoyl, n-C14:0) + Phosphate  (periplasm)

88. Phospholipase A2 (phosphatidylglycerol, n-C14:0) (periplasm)
   H2O + Phosphatidylglycerol (ditetradecanoyl, n-C14:0) → 1-Acyl-sn-glycero-3-phosphoglycerol (n-C14:0) + H+ + Tetradecanoate (n-C14:0)  (periplasm)

89. Lysophospholipase L1 (2-acylglycerophosphoglycerol, n-C14:0) (periplasm)
   1-Acyl-sn-glycero-3-phosphoglycerol (n-C14:0) + H2O → Glycerophosphoglycerol + H+ + Tetradecanoate (n-C14:0)  (periplasm)
   Genes: WP_028296946.1

90. Phosphatidylglycerol phosphate phosphatase (periplasm, n-C14:1)
   H2O + Phosphatidylglycerophosphate (ditetradec-7-enoyl, n-C14:1) → Phosphatidylglycerol (ditetradec-7-enoyl, n-C14:1) + Phosphate  (periplasm)

91. Phospholipase A2 (phosphatidylglycerol, n-C14:1) (periplasm)
   H2O + Phosphatidylglycerol (ditetradec-7-enoyl, n-C14:1) → 1-Acyl-sn-glycero-3-phosphoglycerol (n-C14:1) + H+ + Tetradecenoate (n-C14:1)  (periplasm)

92. Lysophospholipase L1 (2-acylglycerophosphoglycerol, n-C14:1) (periplasm)
   1-Acyl-sn-glycero-3-phosphoglycerol (n-C14:1) + H2O → Glycerophosphoglycerol + H+ + Tetradecenoate (n-C14:1)  (periplasm)
   Genes: WP_028296946.1

93. Phosphatidylglycerol phosphate phosphatase (periplasm, n-C16:0), EC 3.1.3.27
   H2O + Phosphatidylglycerophosphate (dihexadecanoyl, n-C16:0) → Phosphatidylglycerol (dihexadecanoyl, n-C16:0) + Phosphate  (periplasm)

94. Phospholipase A1 (phosphatidylglycerol, n-C16:0) (periplasm)
   H2O + Phosphatidylglycerol (dihexadecanoyl, n-C16:0) → 2-Acyl-sn-glycero-3-phosphoglycerol (n-C16:0) + H+ + Hexadecanoate (n-C16:0)  (periplasm)

95. Phospholipase A2 (phosphatidylglycerol, n-C16:0) (periplasm)
   H2O + Phosphatidylglycerol (dihexadecanoyl, n-C16:0) → 1-Acyl-sn-glycero-3-phosphoglycerol (n-C16:0) + H+ + Hexadecanoate (n-C16:0)  (periplasm)

96. Lysophospholipase L1 (2-acylglycerophosphoglycerol, n-C16:0) (periplasm)
   1-Acyl-sn-glycero-3-phosphoglycerol (n-C16:0) + H2O → Glycerophosphoglycerol + H+ + Hexadecanoate (n-C16:0)  (periplasm)
   Genes: WP_028296946.1

97. Phosphatidylglycerol phosphate phosphatase (periplasm, n-C16:1), EC 3.1.3.27
   H2O + Phosphatidylglycerophosphate (dihexadec-9-enoyl, n-C16:1) → Phosphatidylglycerol (dihexadec-9-enoyl, n-C16:1) + Phosphate  (periplasm)

98. Phospholipase A2 (phosphatidylglycerol, n-C16:1) (periplasm)
   H2O + Phosphatidylglycerol (dihexadec-9-enoyl, n-C16:1) → 1-Acyl-sn-glycero-3-phosphoglycerol (n-C16:1) + H+ + Hexadecenoate (n-C16:1)  (periplasm)

99. Lysophospholipase L1 (2-acylglycerophosphoglycerol, n-C16:1) (periplasm)
   1-Acyl-sn-glycero-3-phosphoglycerol (n-C16:1) + H2O → Glycerophosphoglycerol + H+ + Hexadecenoate (n-C16:1)  (periplasm)
   Genes: WP_028296946.1

100. Phosphatidylglycerol phosphate phosphatase (periplasm, n-C18:0), EC 3.1.3.27
   H2O + Phosphatidylglycerophosphate (dioctadecanoyl, n-C18:0) → Phosphatidylglycerol (dioctadecanoyl, n-C18:0) + Phosphate  (periplasm)

101. Phospholipase A2 (phosphatidylglycerol, n-C18:0) (periplasm)
   H2O + Phosphatidylglycerol (dioctadecanoyl, n-C18:0) → 1-Acyl-sn-glycero-3-phosphoglycerol (n-C18:0) + H+ + Octadecanoate (n-C18:0)  (periplasm)

102. Lysophospholipase L1 (2-acylglycerophosphoglycerol, n-C18:0) (periplasm)
   1-Acyl-sn-glycero-3-phosphoglycerol (n-C18:0) + H2O → Glycerophosphoglycerol + H+ + Octadecanoate (n-C18:0)  (periplasm)
   Genes: WP_028296946.1

103. Phosphatidylglycerol phosphate phosphatase (periplasm, n-C18:1), EC 3.1.3.27
   H2O + Phosphatidylglycerophosphate (dioctadec-11-enoyl, n-C18:1) → Phosphatidylglycerol (dioctadec-11-enoyl, n-C18:1) + Phosphate  (periplasm)

104. Phospholipase A1 (phosphatidylglycerol, n-C18:1) (periplasm)
   H2O + Phosphatidylglycerol (dioctadec-11-enoyl, n-C18:1) → 2-Acyl-sn-glycero-3-phosphoglycerol (n-C18:1) + H+ + Octadecenoate (n-C18:1)  (periplasm)

105. Phospholipase A2 (phosphatidylglycerol, n-C18:1) (periplasm)
   H2O + Phosphatidylglycerol (dioctadec-11-enoyl, n-C18:1) → 1-Acyl-sn-glycero-3-phosphoglycerol (n-C18:1) + H+ + Octadecenoate (n-C18:1)  (periplasm)

106. Lysophospholipase L1 (2-acylglycerophosphoglycerol, n-C18:1) (periplasm)
   1-Acyl-sn-glycero-3-phosphoglycerol (n-C18:1) + H2O → Glycerophosphoglycerol + H+ + Octadecenoate (n-C18:1)  (periplasm)
   Genes: WP_028296946.1

107. Phospholipase A1 (phosphatidylethanolamine, n-C16:0) (periplasm), EC 3.1.1.32
   H2O + Phosphatidylethanolamine (dihexadecanoyl, n-C16:0) → 2-Acyl-sn-glycero-3-phosphoethanolamine (n-C16:0) + H+ + Hexadecanoate (n-C16:0)  (periplasm)

108. Phospholipase A1 (phosphatidylethanolamine, n-C18:0) (periplasm), EC 3.1.1.32
   H2O + Phosphatidylethanolamine (dioctadecanoyl, n-C18:0) → 2-Acyl-sn-glycero-3-phosphoethanolamine (n-C18:0) + H+ + Octadecanoate (n-C18:0)  (periplasm)

109. Phospholipase A2 (phosphatidate, n-C12:0) (periplasm), EC 3.1.1.4
   H2O + 1,2-didodecanoyl-sn-glycerol 3-phosphate → 1-dodecanoyl-sn-glycerol 3-phosphate + Dodecanoate (n-C12:0) + H+  (periplasm)

110. Lysophospholipase L1 (2-acylglycerophosphotidate, n-C12:0) (periplasm), EC 3.1.1.5
   1-dodecanoyl-sn-glycerol 3-phosphate + H2O → Dodecanoate (n-C12:0) + Glycerol 3-phosphate + H+  (periplasm)
   Genes: WP_028296946.1

111. Phospholipase A2 (phosphatidate, n-C14:0) (periplasm), EC 3.1.1.4
   H2O + 1,2-ditetradecanoyl-sn-glycerol 3-phosphate → 1-tetradecanoyl-sn-glycerol 3-phosphate + H+ + Tetradecanoate (n-C14:0)  (periplasm)

112. Lysophospholipase L1 (2-acylglycerophosphotidate, n-C14:0) (periplasm), EC 3.1.1.5
   1-tetradecanoyl-sn-glycerol 3-phosphate + H2O → Glycerol 3-phosphate + H+ + Tetradecanoate (n-C14:0)  (periplasm)
   Genes: WP_028296946.1

113. Phospholipase A2 (phosphatidate, n-C14:1) (periplasm), EC 3.1.1.4
   H2O + 1,2-ditetradec-7-enoyl-sn-glycerol 3-phosphate → 1-tetradec-7-enoyl-sn-glycerol 3-phosphate + H+ + Tetradecenoate (n-C14:1)  (periplasm)

114. Lysophospholipase L1 (2-acylglycerophosphotidate, n-C14:1) (periplasm), EC 3.1.1.5
   1-tetradec-7-enoyl-sn-glycerol 3-phosphate + H2O → Glycerol 3-phosphate + H+ + Tetradecenoate (n-C14:1)  (periplasm)
   Genes: WP_028296946.1

115. Phospholipase A2 (phosphatidate, n-C16:1) (periplasm)
   H2O + 1,2-dihexadec-9-enoyl-sn-glycerol 3-phosphate → 1-hexadec-9-enoyl-sn-glycerol 3-phosphate + H+ + Hexadecenoate (n-C16:1)  (periplasm)

116. Lysophospholipase L1 (2-acylglycerophosphotidate, n-C16:1) (periplasm)
   1-hexadec-9-enoyl-sn-glycerol 3-phosphate + H2O → Glycerol 3-phosphate + H+ + Hexadecenoate (n-C16:1)  (periplasm)
   Genes: WP_028296946.1

117. Phospholipase A2 (phosphatidylethanolamine, n-C12:0) (periplasm)
   H2O + Phosphatidylethanolamine (didodecanoyl, n-C12:0) → 1-Acyl-sn-glycero-3-phosphoethanolamine (n-C12:0) + Dodecanoate (n-C12:0) + H+  (periplasm)

118. Lysophospholipase L1 (2-acylglycerophosphoethanolamine, n-C12:0) (periplasm)
   1-Acyl-sn-glycero-3-phosphoethanolamine (n-C12:0) + H2O → Dodecanoate (n-C12:0) + Sn-Glycero-3-phosphoethanolamine + H+  (periplasm)
   Genes: WP_028296946.1

119. Phospholipase A2 (phosphatidylethanolamine, n-C14:0) (periplasm)
   H2O + Phosphatidylethanolamine (ditetradecanoyl, n-C14:0) → 1-Acyl-sn-glycero-3-phosphoethanolamine (n-C14:0) + H+ + Tetradecanoate (n-C14:0)  (periplasm)

120. Lysophospholipase L1 (2-acylglycerophosphoethanolamine, n-C14:0) (periplasm)
   1-Acyl-sn-glycero-3-phosphoethanolamine (n-C14:0) + H2O → Sn-Glycero-3-phosphoethanolamine + H+ + Tetradecanoate (n-C14:0)  (periplasm)
   Genes: WP_028296946.1

121. Phospholipase A2 (phosphatidylethanolamine, n-C14:1) (periplasm)
   H2O + Phosphatidylethanolamine (ditetradec-7-enoyl, n-C14:1) → 1-Acyl-sn-glycero-3-phosphoethanolamine (n-C14:1) + H+ + Tetradecenoate (n-C14:1)  (periplasm)

122. Lysophospholipase L1 (2-acylglycerophosphoethanolamine, n-C14:1) (periplasm)
   1-Acyl-sn-glycero-3-phosphoethanolamine (n-C14:1) + H2O → Sn-Glycero-3-phosphoethanolamine + H+ + Tetradecenoate (n-C14:1)  (periplasm)
   Genes: WP_028296946.1

123. Phospholipase A2 (phosphatidylethanolamine, n-C16:1) (periplasm)
   H2O + Phosphatidylethanolamine (dihexadec-9enoyl, n-C16:1) → 1-Acyl-sn-glycero-3-phosphoethanolamine (n-C16:1) + H+ + Hexadecenoate (n-C16:1)  (periplasm)

124. Lysophospholipase L1 (2-acylglycerophosphoethanolamine, n-C16:1) (periplasm)
   1-Acyl-sn-glycero-3-phosphoethanolamine (n-C16:1) + H2O → Sn-Glycero-3-phosphoethanolamine + H+ + Hexadecenoate (n-C16:1)  (periplasm)
   Genes: WP_028296946.1

125. Phospholipase A2 (phosphatidylethanolamine, n-C18:1) (periplasm)
   H2O + Phosphatidylethanolamine (dioctadec-11-enoyl, n-C18:1) → 1-Acyl-sn-glycero-3-phosphoethanolamine (n-C18:1) + H+ + Octadecenoate (n-C18:1)  (periplasm)

126. Lysophospholipase L1 (2-acylglycerophosphoethanolamine, n-C18:1) (periplasm)
   1-Acyl-sn-glycero-3-phosphoethanolamine (n-C18:1) + H2O → Sn-Glycero-3-phosphoethanolamine + H+ + Octadecenoate (n-C18:1)  (periplasm)
   Genes: WP_028296946.1

Genes: WP_028296981.1, WP_036602166.1, WP_028297510.1, WP_028297315.1, WP_028295928.1, WP_028295531.1, WP_028296322.1, WP_028295425.1, WP_028295505.1, WP_028296788.1, WP_051292618.1, WP_028296946.1, WP_051292974.1, WP_028296331.1, WP_084163993.1, WP_028296402.1, WP_028298066.1

Subsystem: Glycerophospholipid metabolism